Organism: Digitaria exilis
Source: MapMan bin assignment (PLAZA 5.0)

Genes assigned to this bin (2):
- Dexi6A01G0004270
- Dexi6B01G0003980

MapMan bin: Cell cycle organisation > DNA replication > preinitiation > DNA topoisomerase (TOP1)
Identifier: 13.2.1.5
Parent bin: Cell cycle organisation > DNA replication > preinitiation
